One subsystem of EMBL GEMs Novosphingobium pentaromativorans US6 1, a genome-scale metabolic model of Novosphingobium pentaromativorans US6 1: 18 reactions and 25 genes.
The model file names no subsystems; reactions are grouped by the subsystem or pathway that their identifiers have in BiGG, VMH, KEGG or MetaCyc, so a group may be only a fragment of its pathway.

1. Calcium transport via ABC system, EC 3.6.3.8
   ATP [cytosol] + H2O [cytosol] + Calcium [extracellular space] → ADP [cytosol] + Calcium [cytosol] + H+ [cytosol] + Phosphate [cytosol]
   Genes: WP_007013901.1

2. Cytochrome oxidase bd (ubiquinol-8: 2 protons) (periplasm)
   2 H+ [cytosol] + 0.5 O2 [cytosol] + Ubiquinol-8 [cytosol] → H2O [cytosol] + Ubiquinone-8 [cytosol] + 2 H+ [periplasm]
   Genes: WP_007012770.1 and WP_007012771.1

3. Formate dehydrogenase (quinone-8: 2 protons), EC 1.2.2.1
   Formate [cytosol] + 3 H+ [cytosol] + Ubiquinone-8 [cytosol] → CO2 [cytosol] + Ubiquinol-8 [cytosol] + 2 H+ [extracellular space]
   Genes: WP_052118017.1

4. Glycerol-3-phosphate dehydrogenase (ubiquinone-8)
   Glycerol 3-phosphate + Ubiquinone-8 → Dihydroxyacetone phosphate + Ubiquinol-8  (cytosol)
   Genes: WP_007014619.1

5. Glucose dehydrogenase (ubiquinone-8 as acceptor) (periplasm)
   Ubiquinone-8 [cytosol] + D-Glucose [periplasm] + H2O [periplasm] → Ubiquinol-8 [cytosol] + D-Gluconate [periplasm] + H+ [periplasm]
   Genes: WP_038575403.1

6. L-Lactate dehydrogenase (ubiquinone), EC 1.1.2.3
   L-Lactate + Ubiquinone-8 → Pyruvate + Ubiquinol-8  (cytosol)
   Genes: WP_007014550.1

7. Pyruvate oxidase
   H2O + Pyruvate + Ubiquinone-8 → Acetate + CO2 + Ubiquinol-8  (cytosol)
   Genes: WP_007013758.1

8. L-Lactate dehydrogenase (menaquinone), EC 1.1.2.3
   L-Lactate + Menaquinone 8 → Menaquinol 8 + Pyruvate  (cytosol)
   Genes: WP_007014550.1

9. NADPH Quinone Reductase (Ubiquinone-8)
   H+ + NADPH + Ubiquinone-8 → NADP+ + Ubiquinol-8  (cytosol)
   Genes: WP_007012612.1 or WP_007013249.1

10. NAD transhydrogenase, EC 1.6.1.3
   NAD+ + NADPH → NADH + NADP+  (cytosol)
   Genes: WP_007015027.1 and WP_007015029.1

11. Nitrite Reductase (NADH), EC 1.7.1.4
   5 H+ + 3 NADH + Nitrite → 2 H2O + 3 NAD+ + Ammonium  (cytosol)
   Genes: WP_007013580.1 and WP_038575673.1

12. QRr
   H+ + NADPH + Ubiquinone → NADP+ + Ubiquinol  (cytosol)
   Genes: WP_007012641.1

13. NAD(P) transhydrogenase, EC 1.6.1.1
   NADH [cytosol] + NADP+ [cytosol] + 2 H+ [extracellular space] → 2 H+ [cytosol] + NAD+ [cytosol] + NADPH [cytosol]
   Genes: WP_007015027.1 and WP_007015029.1

14. NAD(P) transhydrogenase (periplasm), EC 1.6.1.1
   NADH [cytosol] + NADP+ [cytosol] + 2 H+ [periplasm] → 2 H+ [cytosol] + NAD+ [cytosol] + NADPH [cytosol]
   Genes: WP_007015027.1 and WP_007015029.1

15. Trimethylamine N-oxide reductase (demethylmenaquinol 8)
   2-Demethylmenaquinol 8 [cytosol] + H+ [extracellular space] + Trimethylamine N-oxide [extracellular space] → 2-Demethylmenaquinone 8 [cytosol] + H2O [extracellular space] + Trimethylamine [extracellular space]

16. Thioredoxin reductase (NADPH), EC 1.8.1.9
   H+ + NADPH + Oxidized thioredoxin → NADP+ + Reduced thioredoxin  (cytosol)
   Genes: WP_007011128.1 or WP_007012228.1 or WP_007014244.1 or WP_007014428.1 or WP_007015371.1 or (WP_007011128.1 and WP_007014895.1)

17. CYO1a
   2 H+ [cytosol] + 2 Ferricytochrome c [cytosol] + Ubiquinol [cytosol] → 2 H+ [extracellular space] + 2 Ferrocytochrome c C42H53FeN8O6S2 [cytosol] + Ubiquinone [cytosol]

18. CYO1b
   0.5 O2 + 2 Ferrocytochrome c C42H53FeN8O6S2 → H2O + 2 Ferricytochrome c  (cytosol)
   Genes: WP_007013040.1 and WP_007013041.1 and WP_007013045.1 and WP_038575883.1

Subsystem: Oxidative Phosphorylation